Organism: Drosophila mauritiana. Proteins placed by automatic annotation (unreviewed entries).

Member: trehalose-phosphatase (EC 3.1.3.12). Genes: LOC117150822 (A0A6P8KXD4), LOC117150832 (A0A6P8LEU4)
  alpha,alpha-trehalose 6-phosphate + H2O = alpha,alpha-trehalose + phosphate [RHEA:23420]

Pathway: trehalose biosynthesis (glycan biosynthesis) in Drosophila mauritiana.
